Organism: Paenibacillus algicola. Proteins placed by automatic annotation (unreviewed entries).

Sub-pathway: protein N(6)-(lipoyl)lysine from lipoate
Step 1 of 2: lipoate--protein ligase (EC 6.3.1.20). Genes: E6C60_3238 (A0A4P8XTB0)
  L-lysyl-[lipoyl-carrier protein] + (R)-lipoate + ATP = N(6)-[(R)-lipoyl]-L-lysyl-[lipoyl-carrier protein] + AMP + diphosphate + H(+) [RHEA:49288]

Pathway: protein lipoylation via exogenous pathway (protein modification) in Paenibacillus algicola.
